# AA94G00016 targets

Organism: Aethionema arabicum
Source: PlantRegMap
Method: promoter scan with the factor's binding motif, no further support

Genes with the motif in their promoter (330):
AA102G00071, AA102G00086, AA102G00175, AA102G00195, AA102G00287, AA103G00014, AA105G00038, AA109G00012, AA10G00088, AA10G00118, AA10G00119, AA10G00291, AA10G00403, AA113G00001, AA115G00011, AA116G00010, AA119G00021, AA11G00063, AA11G00064, AA123G00041, AA123G00042, AA123G00043, AA123G00044, AA123G00045, AA123G00046,
AA123G00047, AA123G00053, AA123G00149, AA125G00011, AA12G00009, AA12G00020, AA12G00026, AA131G00045, AA135G00008, AA137G00005, AA13G00141, AA147G00001, AA14G00070, AA15G00009, AA15G00052, AA15G00069, AA15G00188, AA166G00009, AA166G00010, AA16G00072, AA17G00113, AA18G00013, AA18G00014, AA18G00046, AA18G00126,
AA19G00005, AA19G00051, AA19G00052, AA19G00053, AA19G00079, AA19G00093, AA19G00143, AA19G00295, AA19G00325, AA19G00467, AA1G00016, AA21G00098, AA21G00120, AA21G00134, AA21G00264, AA21G00270, AA21G00302, AA21G00327, AA21G00384, AA21G00392, AA21G00452, AA21G00475, AA21G00565, AA22G00094, AA230G00005,
AA236G00004, AA23G00029, AA23G00046, AA25G00006, AA25G00024, AA25G00040, AA25G00158, AA26G00033, AA26G00389, AA26G00390, AA26G00402, AA26G00416, AA26G00418, AA26G00475, AA26G00559, AA26G00700, AA26G00765, AA26G00776, AA283G00006, AA29G00213, AA29G00214, AA29G00217, AA2G00010, AA2G00053, AA2G00236,
AA2G00237, AA2G00238, AA2G00239, AA30G00006, AA30G00079, AA30G00259, AA30G00333, AA31G00270, AA31G00307, AA31G00468, AA31G00533, AA31G00597, AA31G00649, AA31G00722, AA31G00827, AA31G00865, AA31G00873, AA31G00874, AA324G00003, AA326G00001, AA32G00036, AA32G00163, AA32G00165, AA32G00177, AA32G00185,
AA32G00187, AA32G00308, AA32G00320, AA32G00328, AA32G00329, AA32G00357, AA32G00400, AA32G00425, AA32G00462, AA32G00534, AA32G00548, AA32G00614, AA32G00626, AA32G00632, AA32G00645, AA32G00711, AA32G00717, AA32G00748, AA32G00834, AA32G00851, AA32G01067, AA32G01108, AA32G01236, AA33G00034, AA33G00072,
AA33G00090, AA33G00131, AA33G00147, AA33G00292, AA33G00325, AA341G00002, AA34G00002, AA356G00004, AA35G00001, AA366G00002, AA371G00004, AA37G00038, AA37G00117, AA38G00021, AA390G00002, AA39G00218, AA39G00239, AA39G00272, AA39G00275, AA39G00276, AA39G00312, AA39G00425, AA39G00432, AA39G00518, AA39G00575,
AA39G00700, AA39G00709, AA39G00799, AA3G00013, AA3G00034, AA3G00068, AA3G00108, AA3G00242, AA3G00281, AA40G00018, AA40G00032, AA40G00050, AA40G00107, AA40G00154, AA40G00272, AA40G00306, AA40G00534, AA40G00556, AA415G00003, AA41G00023, AA420G00007, AA42G00043, AA430G00001, AA43G00113, AA43G00114,
AA44G00009, AA44G00154, AA44G00250, AA44G00376, AA44G00438, AA44G00493, AA44G00494, AA44G00495, AA44G00556, AA44G00576, AA44G00678, AA45G00028, AA46G00102, AA476G00001, AA47G00011, AA496G00003, AA49G00035, AA4G00040, AA4G00151, AA4G00153, AA4G00282, AA4G00321, AA4G00327, AA50G00053, AA515G00001,
AA51G00017, AA51G00032, AA53G00026, AA53G00348, AA53G00350, AA53G00366, AA53G00471, AA53G00530, AA53G00652, AA53G00653, AA53G00737, AA53G00764, AA53G00896, AA53G01064, AA53G01068, AA53G01069, AA53G01075, AA53G01076, AA53G01107, AA53G01311, AA53G01325, AA53G01335, AA53G01336, AA544G00003, AA54G00015,
AA54G00029, AA54G00235, AA54G00240, AA54G00245, AA54G00288, AA54G00290, AA54G00316, AA54G00368, AA55G00063, AA56G00005, AA56G00040, AA56G00043, AA56G00067, AA575G00002, AA57G00200, AA57G00252, AA57G00338, AA57G00342, AA57G00365, AA57G00389, AA57G00428, AA57G00459, AA57G00485, AA58G00003, AA59G00004,
AA5G00215, AA60G00005, AA60G00031, AA60G00045, AA60G00058, AA60G00238, AA61G00045, AA61G00053, AA61G00306, AA61G00444, AA61G00560, AA61G00595, AA61G00629, AA64G00013, AA65G00191, AA68G00047, AA69G00028, AA6G00065, AA6G00072, AA6G00118, AA6G00279, AA709G00001, AA74G00029, AA76G00011, AA78G00023,
AA7G00129, AA80G00018, AA81G00036, AA82G00018, AA85G00017, AA87G00046, AA87G00068, AA87G00100, AA87G00366, AA87G00369, AA8G00035, AA8G00171, AA8G00255, AA8G00276, AA8G00338, AA90G00009, AA90G00010, AA90G00027, AA93G00030, AA93G00162, AA93G00172, AA94G00003, AA96G00054, AA96G00067, AA96G00105,
AA96G00133, AA96G00159, AA9G00088, AA9G00153, AA9G00158
